Pyruvate metabolism - Haemophilus haemolyticus
KEGG pathway hhz00620
Organism: Haemophilus haemolyticus (Prokaryotes > Bacteria > other Gammaproteobacteria > Haemophilus)
Genes are placed on KEGG's reference pathway by orthology. The organism may not use every step.
Class: Metabolism > Carbohydrate metabolism

Pyruvate oxidation, pyruvate => acetyl-CoA (module M00307, complete in this genome)
(1) Pyruvate + Thiamin diphosphate => 2-(alpha-Hydroxyethyl)thiamine diphosphate. Pyruvate + Thiamin diphosphate <=> 2-(alpha-Hydroxyethyl)thiamine diphosphate + CO2 (R00014, EC 1.2.4.1). Catalysed by pyruvate dehydrogenase E1 component: aceE (NCTC10839_01701).
(2) 2-(alpha-Hydroxyethyl)thiamine diphosphate + Enzyme N6-(lipoyl)lysine <=> [Dihydrolipoyllysine-residue acetyltransferase] S-acetyldihydrolipoyllysine + Thiamin diphosphate (R03270, EC 1.2.4.1). Catalysed by pyruvate dehydrogenase E1 component: aceE.
(3) [Dihydrolipoyllysine-residue acetyltransferase] S-acetyldihydrolipoyllysine <=> Acetyl-CoA + Enzyme N6-(dihydrolipoyl)lysine. Acetyl-CoA + Enzyme N6-(dihydrolipoyl)lysine <=> CoA + [Dihydrolipoyllysine-residue acetyltransferase] S-acetyldihydrolipoyllysine (R02569, EC 2.3.1.12). Catalysed by pyruvate dehydrogenase E2 component (dihydrolipoyllysine-residue acetyltransferase): aceF (NCTC10839_01702).
Alternative to steps 1-3: Pyruvate => Acetyl-CoA. Pyruvate + CoA + NAD+ <=> Acetyl-CoA + CO2 + NADH + H+ (R00209, EC 1.2.1.104). Catalysed by pyruvate dehydrogenase E1 component: aceE; dihydrolipoyl dehydrogenase: lpdA (NCTC10839_01703); pyruvate dehydrogenase E2 component (dihydrolipoyllysine-residue acetyltransferase): aceF.
(4) Enzyme N6-(dihydrolipoyl)lysine <=> Enzyme N6-(lipoyl)lysine. Enzyme N6-(dihydrolipoyl)lysine + NAD+ <=> Enzyme N6-(lipoyl)lysine + NADH + H+ (R07618, EC 1.8.1.4). Catalysed by dihydrolipoyl dehydrogenase: lpdA.

Phosphate acetyltransferase-acetate kinase pathway, acetyl-CoA => acetate (module M00579, complete in this genome)
(1) Acetyl-CoA <=> Acetyl phosphate. Acetyl-CoA + Orthophosphate <=> CoA + Acetyl phosphate (R00230, EC 2.3.1.8). Catalysed by phosphate acetyltransferase: pta (NCTC10839_01731).
(2) Acetyl phosphate <=> Acetate. ATP + Acetate <=> ADP + Acetyl phosphate (R00315, EC 2.7.2.1). Catalysed by acetate kinase: ackA (NCTC10839_01730).

CAM (Crassulacean acid metabolism), dark (module M00168, complete in this genome)
(1) Phosphoenolpyruvate + CO2 => Oxaloacetate. Orthophosphate + Oxaloacetate <=> H2O + Phosphoenolpyruvate + CO2 (R00345, EC 4.1.1.31). Catalysed by phosphoenolpyruvate carboxylase: ppc (NCTC10839_01235).
(2) Oxaloacetate <=> (S)-Malate. (S)-Malate + NAD+ <=> Oxaloacetate + NADH + H+ (R00342, EC 1.1.1.37). Catalysed by malate dehydrogenase: mdh (NCTC10839_01724).

Further reactions
(S)-Malate <=> Pyruvate + CO2. (S)-Malate + NADP+ <=> Pyruvate + CO2 + NADPH + H+ (R00216, EC 1.1.1.40). Catalysed by malate dehydrogenase (oxaloacetate-decarboxylating)(NADP+): maeB (NCTC10839_01688).
Phosphoenolpyruvate => Pyruvate. ATP + Pyruvate <=> ADP + Phosphoenolpyruvate (R00200, EC 2.7.1.40). Catalysed by pyruvate kinase: pykA (NCTC10839_01282).
Acetyl-CoA + Formate <=> Pyruvate. Acetyl-CoA + Formate <=> CoA + Pyruvate (R00212, EC 2.3.1.54). Catalysed by formate C-acetyltransferase: pflB (NCTC10839_00171).
Acetyl-CoA => Malonyl-CoA. ATP + Acetyl-CoA + HCO3- <=> ADP + Orthophosphate + Malonyl-CoA (R00742, EC 6.4.1.2). Catalysed by acetyl-CoA carboxylase, biotin carboxylase subunit: accC (NCTC10839_00716); acetyl-CoA carboxylase carboxyl transferase subunit alpha: accA (NCTC10839_00064); acetyl-CoA carboxylase carboxyl transferase subunit beta: accD (NCTC10839_01675); acetyl-CoA carboxylase biotin carboxyl carrier protein: accB (NCTC10839_00717).
Acetyl-CoA => alpha-Isopropylmalate. alpha-Isopropylmalate + CoA <=> Acetyl-CoA + 3-Methyl-2-oxobutanoic acid + H2O (R01213, EC 2.3.3.13). Catalysed by 2-isopropylmalate synthase: leuA (NCTC10839_00007).
(R)-Lactate <=> Pyruvate. (R)-Lactate + NAD+ <=> Pyruvate + NADH + H+ (R00704, EC 1.1.1.28). Catalysed by D-lactate dehydrogenase: ldhA (NCTC10839_00990).
Oxaloacetate <=> Phosphoenolpyruvate. ATP + Oxaloacetate <=> ADP + Phosphoenolpyruvate + CO2 (R00341, EC 4.1.1.49). Catalysed by phosphoenolpyruvate carboxykinase (ATP): pckA (NCTC10839_00290).
Phosphoenolpyruvate => Pyruvate. Nucleoside triphosphate + Pyruvate <=> NDP + Phosphoenolpyruvate (R02320, EC 2.7.1.40). Catalysed by pyruvate kinase: pykA.
(S)-Malate <=> Fumarate. (S)-Malate <=> Fumarate + H2O (R01082, EC 4.2.1.2). Catalysed by fumarate hydratase, class II: fumC (NCTC10839_01593).
Fumarate => Succinate. Quinone + Succinate <=> Hydroquinone + Fumarate (R02164, EC 1.3.5.1). Catalysed by succinate dehydrogenase flavoprotein subunit: frdA (NCTC10839_00059); succinate dehydrogenase iron-sulfur subunit: frdB (NCTC10839_00058); succinate dehydrogenase subunit C: frdC (NCTC10839_00057); succinate dehydrogenase subunit D: frdD (NCTC10839_00056).
(R)-S-Lactoylglutathione => (R)-Lactate. (R)-S-Lactoylglutathione + H2O <=> Glutathione + (R)-Lactate (R01736, EC 3.1.2.6). Catalysed by hydroxyacylglutathione hydrolase: NCTC10839_01212, gloB (NCTC10839_01666).
(R)-S-Lactoylglutathione <=> Methylglyoxal. (R)-S-Lactoylglutathione <=> Glutathione + Methylglyoxal (R02530, EC 4.4.1.5). Catalysed by lactoylglutathione lyase: gloA (NCTC10839_00925).

Compounds on the reference map, across all species
Pyruvate; Acetyl-CoA; Acetate; Oxaloacetate; Succinate; Formate; Thiamin diphosphate; Phosphoenolpyruvate; Malonyl-CoA; Acetaldehyde; Fumarate; (S)-Malate; (S)-Lactate; Acetyl phosphate; (R)-Lactate; Acetoacetyl-CoA; (S)-Lactaldehyde; Ethanol; Methylglyoxal; (R)-Lactaldehyde; (R)-2-Hydroxybutane-1,2,4-tricarboxylate; (R)-2-Ethylmalate; alpha-Isopropylmalate; Acetylenedicarboxylate; (R)-S-Lactoylglutathione; 2-Hydroxyethylenedicarboxylate; 2-(alpha-Hydroxyethyl)thiamine diphosphate; Acetyl adenylate; 2-Propylmalate; Enzyme N6-(lipoyl)lysine; Enzyme N6-(dihydrolipoyl)lysine; [Dihydrolipoyllysine-residue acetyltransferase] S-acetyldihydrolipoyllysine

Modules complete in this genome
Phosphate acetyltransferase-acetate kinase pathway, acetyl-CoA => acetate (M00579)
CAM (Crassulacean acid metabolism), dark (M00168)
Pyruvate oxidation, pyruvate => acetyl-CoA (M00307)

Related pathways
Glycolysis / Gluconeogenesis; Citrate cycle (TCA cycle); Fatty acid biosynthesis; Alanine, aspartate and glutamate metabolism; Glycine, serine and threonine metabolism; Valine, leucine and isoleucine biosynthesis; Lysine biosynthesis; Glyoxylate and dicarboxylate metabolism; Propanoate metabolism; Butanoate metabolism; Nicotinate and nicotinamide metabolism
